ABC transporters - Fusobacterium pseudoperiodonticum
KEGG pathway fpd02010
Organism: Fusobacterium pseudoperiodonticum (Prokaryotes > Bacteria > Fusobacteriota > Fusobacterium)
The steps and any description are KEGG's general ones. This genome's genes are matched to them by orthology.
Class: Environmental Information Processing > Membrane transport

The ATP-binding cassette (ABC) transporters form one of the largest known protein families, and are widespread in bacteria, archaea, and eukaryotes. They couple ATP hydrolysis to active transport of a wide variety of substrates such as ions, sugars, lipids, sterols, peptides, proteins, and drugs. The structure of a prokaryotic ABC transporter usually consists of three components; typically two integral membrane proteins each having six transmembrane segments, two peripheral proteins that bind and hydrolyze ATP, and a periplasmic (or lipoprotein) substrate-binding protein. Many of the genes for the three components form operons as in fact observed in many bacterial and archaeal genomes. On the other hand, in a typical eukaryotic ABC transporter, the membrane spanning protein and the ATP-binding protein are fused, forming a multi-domain protein with the membrane-spanning domain (MSD) and the nucleotide-binding domain (NBD).

Interactions and regulation (reference wiring, genes placed by orthology):
- Key: -> activation, -| inhibition, => induced expression, =| repressed expression, --- binding, -+- dissociation, ..> indirect effect, -/- lost interaction, ... state change.
- Orthophosphoric monoester is linked to the complex of phnC + CTM68_10625 [phnE] + CTM68_10635 [phnD] (relation type not given)
- Alkanesulfonate is linked to the complex of CTM68_01650 [ssuB] + CTM68_01645 [ssuC] + CTM68_01655 [ssuA] (relation type not given)
- Spermidine/Putrescine is linked to the complex of CTM68_05615 [potA] + CTM68_05620 [potB] + CTM68_05625 [potC] + CTM68_10405 [potD] (relation type not given)
- Fe3+ is linked to the complex of CTM68_01415 [afuC]/CTM68_08265 [afuC] + CTM68_01410 [afuB]/CTM68_08260 [afuB] + CTM68_01405 [afuA]/CTM68_08270 [afuA] (relation type not given)
- Lipoprotein is linked to the complex of CTM68_01905 [lolD] + CTM68_01900 [lolC_E_F] (relation type not given)
- L-Arginine/L-Lysine/L-Histidine is linked to the complex of CTM68_08005 [artP] + CTM68_08015 [artQ] + CTM68_08010 [artR] (relation type not given)
- Lipopolysaccharide is linked to the complex of lptB + CTM68_09530 [lptG] + CTM68_09525 [lptF] (relation type not given)
- Betaine/Choline/L-Proline is linked to the complex of CTM68_08920 [opuA] + CTM68_08925 [opuC] (relation type not given)
- L-Valine/L-Leucine/L-Isoleucine is linked to the complex of CTM68_06465 [livF] + CTM68_06460 [livG] + CTM68_06455 [livM] + CTM68_06450 [livH] + CTM68_06445 [livK] (relation type not given)
- D-Methionine is linked to the complex of CTM68_01600 [metN] + CTM68_01605 [metI] + CTM68_01610 [metQ] (relation type not given)
- Zinc cation is linked to the complex of CTM68_05650 [znuC] + CTM68_05655 [znuB] + CTM68_05640 [znuA]/CTM68_05645 [znuA] (relation type not given)
- Zinc cation/Manganese/Fe2+ is linked to the complex of CTM68_00355 [troB] + CTM68_00365 [troD] + CTM68_00360 [troC] + CTM68_00350 [troA] (relation type not given)
- Methyl beta-D-galactoside is linked to the complex of CTM68_09455 [mglA] + CTM68_09460 [mglC] + CTM68_09450 [mglB] (relation type not given)
- Nickel is linked to CTM68_10435 [cbiK] (relation type not given)
- Biotin is linked to CTM68_07735 [bioY] (relation type not given)
- Biotin is linked to the complex of CTM68_07720 [ecfT] + CTM68_07730 [ecfA1] + CTM68_07735 [bioY] + CTM68_07725 [ecfA2] (relation type not given)

Genes:
- CTM68_01655: nitrate ABC transporter substrate-binding protein [K15553]
- CTM68_01645: ABC transporter permease [K15554]
- CTM68_01650: ABC transporter ATP-binding protein [K15555; EC 7.6.2.14]
- CTM68_01405: iron(III)-binding protein [K02012]
- CTM68_08270: iron(III)-binding protein [K02012]
- CTM68_01410: iron ABC transporter permease [K02011]
- CTM68_08260: iron ABC transporter permease [K02011]
- CTM68_01415: polyamine ABC transporter ATP-binding protein [K02010; EC 7.2.2.7]
- CTM68_08265: polyamine ABC transporter ATP-binding protein [K02010; EC 7.2.2.7]
- CTM68_10405: spermidine/putrescine ABC transporter substrate-binding protein [K11069]
- CTM68_05625: spermidine/putrescine ABC transporter permease [K11070]
- CTM68_05620: spermidine/putrescine ABC transporter permease [K11071]
- CTM68_05615: spermidine/putrescine ABC transporter ATP-binding protein [K11072; EC 7.6.2.11]
- CTM68_08925: glycine/betaine ABC transporter substrate-binding protein [K05845, K05846]
- CTM68_08920: glycine/betaine ABC transporter ATP-binding protein [K05847; EC 7.6.2.9]
- CTM68_09450: galactose/glucose ABC transporter substrate-binding protein MglB [K10540]
- CTM68_09460: galactose/methyl galactoside ABC transporter permease MglC [K10541]
- CTM68_09455: galactose/methyl galactoside ABC transporter ATP-binding protein MglA [K10542; EC 7.5.2.11]
- CTM68_10635: phosphonate ABC transporter substrate-binding protein [K02044]
- CTM68_10625: phosphonate ABC transporter permease [K02042]
- phnC (CTM68_10630): phosphonate ABC transporter ATP-binding protein [K02041; EC 7.3.2.2]
- CTM68_08005: basic amino acid ABC transporter substrate-binding protein [K23059]
- CTM68_08015: amino acid ABC transporter permease [K17077]
- CTM68_08010: amino acid ABC transporter ATP-binding protein [K23060; EC 7.4.2.1]
- CTM68_06445: amino acid-binding protein [K01999]
- CTM68_06450: branched-chain amino acid ABC transporter permease [K01997]
- CTM68_06455: branched-chain amino acid ABC transporter permease [K01998]
- CTM68_06460: ABC transporter ATP-binding protein [K01995]
- CTM68_06465: ABC transporter ATP-binding protein [K01996]
- CTM68_01610: methionine ABC transporter substrate-binding protein [K02073]
- CTM68_01605: ABC transporter permease [K02072]
- CTM68_01600: methionine ABC transporter ATP-binding protein [K02071]
- CTM68_05640: ABC transporter substrate-binding protein [K09815]
- CTM68_05645: ABC transporter substrate-binding protein [K09815]
- CTM68_05655: zinc ABC transporter permease [K09816]
- CTM68_05650: manganese transporter [K09817; EC 7.2.2.20]
- CTM68_00350: manganese transporter [K11707]
- CTM68_00360: zinc ABC transporter permease [K11708]
- CTM68_00365: zinc ABC transporter permease [K11709]
- CTM68_00355: peptide transporter [K11710; EC 7.2.2.5]
- CTM68_10435: ABC transporter substrate-binding protein [K10094]
- CTM68_07735: biotin transporter BioY [K03523]
- CTM68_07720: cobalamin biosynthesis protein CbiQ [K16785]
- CTM68_07730: energy-coupling factor transporter ATPase [K16786; EC 7.-.-.-]
- CTM68_07725: ABC transporter ATP-binding protein [K16787; EC 7.-.-.-]
- CTM68_01900: hypothetical protein [K09808]
- CTM68_01905: lipoprotein-releasing system ATP-binding protein LolD [K09810; EC 7.6.2.-]
- CTM68_09525: permease [K07091]
- CTM68_09530: permease [K11720]
- lptB (CTM68_07640): LPS export ABC transporter ATP-binding protein [K06861; EC 7.5.2.5]
- CTM68_10855: cell division protein FtsX [K09811]
- CTM68_01665: ABC transporter [K18887]
- CTM68_01670: ABC transporter [K18888]

Compounds on the reference map, across all species:
Orthophosphate; L-Glutamate; D-Glucose; Heme; Manganese; Glycine; Zinc cation; L-Alanine; L-Lysine; L-Aspartate; Glutathione; Sulfate; L-Arginine; L-Glutamine; L-Serine; Copper; L-Ornithine; L-Phenylalanine; Urea; Nitrite; Sucrose; sn-Glycerol 3-phosphate; D-Fructose; Oligopeptide; Dipeptide; Choline; Glycerol; Biotin; D-Ribose; L-Leucine; Putrescine; L-Histidine; myo-Inositol; N-Acetyl-D-glucosamine; L-Proline; L-Amino acid; D-Mannose; Cobalt ion; D-Xylose; L-Valine; Cellobiose; L-Threonine; Maltose; Adenosine; Lactose; Nitrate; Taurine; Riboflavin; L-Arabinose; HCO3-; Nickel; Inosine; Uridine; Spermidine; Thiosulfate; Deoxyguanosine; D-Galacturonate; Lipopolysaccharide; Thiamine; Xylitol; Guanosine; Mannitol; L-Isoleucine; 5-Aminolevulinate; Pectate; Cytidine; Carnitine; L-Cystine; Raffinose; Erythritol; Deoxyuridine; Deoxyadenosine; Betaine; D-Sorbitol; D-Methionine; Phospholipid; Deoxycytidine; Choline sulfate; Cyclomaltodextrin; alpha,alpha-Trehalose; Orthophosphoric monoester; Hydroxyproline; Inositol 1-phosphate; 4-Trimethylammoniobutanoate; 4-Amino-5-hydroxymethyl-2-methylpyrimidine; Sodium cation; Cyanate; D-Allose; Phthalate; Xylobiose; Bacitracin; Chitobiose; Nopaline; D-Rhamnose; Xanthosine; Lipoprotein; Maltotriose; Maltodextrin; Oleandomycin; Isomaltotriose; Digalacturonate; 2-Aminoethylphosphonate; Galactose oligosaccharide; Methyl beta-D-galactoside; (E)-4-(Trimethylammonio)but-2-enoate; Octopine; Ciprofloxacin; Melibiose; Deoxyinosine; Vitamin B12; Fe(III)hydroxamate; Fe(III)dicitrate; Fe-enterobactin; Molybdate; Norfloxacin; Capsular polysaccharide; Lipo-oligosaccharide; Teichoic acid; Hemine; Sparfloxacin; Moxifloxacin; Polymyxin B; Colistin sulfate; Fe2+; Fe3+; Alkanesulfonate; Coelichelin; AI-2; Mannopine; Nickel(2+); N-Formyl-4-amino-5-aminomethyl-2-methylpyrimidine; alpha-1,5-L-Arabinobiose; alpha-1,5-L-Arabinotriose; alpha-1,5-L-Arabinotetraose; Aldotetraouronic acid; Tungstate; D-Galactofuranose; S-Methyl-L-cysteine; Maltotetraose
